A KEGG organism pathway
Organism: Paramicrobacterium salitolerans CJ85
Derived from the reference map by orthology, which does not show that the pathway is active here.
Only part of this genome's gene assignments is listed here.

[Reactions]
* Orotate + 5-Phospho-alpha-D-ribose 1-diphosphate <=> Orotidine 5'-phosphate. Orotidine 5'-phosphate + Diphosphate <=> Orotate + 5-Phospho-alpha-D-ribose 1-diphosphate (R01870, EC 2.4.2.10). Catalysed by orotate phosphoribosyltransferase: pyrE (ACSAGD_11690).

The pathway described above: Pyrimidine metabolism - Paramicrobacterium salitolerans CJ85
KEGG pathway psae00240
Class: Metabolism > Nucleotide metabolism
